Fatty acid biosynthesis in Desulfobacca acetoxidans DSM 11109

Class: Lipid metabolism. Proteins placed by automatic annotation (unreviewed entries).

Member: beta-ketoacyl-[acyl-carrier-protein] synthase III (EC 2.3.1.180). Genes: fabH (Desac_2187, F2NDF0)
  malonyl-[ACP] + acetyl-CoA + H(+) = 3-oxobutanoyl-[ACP] + CO2 + CoA [RHEA:12080]
Member: 3-oxoacyl-[acyl-carrier-protein] reductase (EC 1.1.1.100). Genes: Desac_0551 (F2NG24)
  a (3R)-hydroxyacyl-[ACP] + NADP(+) = a 3-oxoacyl-[ACP] + NADPH + H(+) [RHEA:17397]
Member: beta-ketoacyl-[acyl-carrier-protein] synthase I (EC 2.3.1.41); beta-ketoacyl-[acyl-carrier-protein] synthase II (EC 2.3.1.179). Genes: Desac_1951 (F2ND60), Desac_0553 (F2NG26)
  a fatty acyl-[ACP] + malonyl-[ACP] + H(+) = a 3-oxoacyl-[ACP] + holo-[ACP] + CO2 [RHEA:22836]
  (9Z)-hexadecenoyl-[ACP] + malonyl-[ACP] + H(+) = 3-oxo-(11Z)-octadecenoyl-[ACP] + holo-[ACP] + CO2 [RHEA:55040]
Member: beta-ketoacyl-[acyl-carrier-protein] synthase I (EC 2.3.1.41); beta-ketoacyl-[acyl-carrier-protein] synthase II (EC 2.3.1.179). Genes: Desac_0445 (F2NEZ2)
  a fatty acyl-[ACP] + malonyl-[ACP] + H(+) = a 3-oxoacyl-[ACP] + holo-[ACP] + CO2 [RHEA:22836]
  (9Z)-hexadecenoyl-[ACP] + malonyl-[ACP] + H(+) = 3-oxo-(11Z)-octadecenoyl-[ACP] + holo-[ACP] + CO2 [RHEA:55040]
  (3Z)-decenoyl-[ACP] + malonyl-[ACP] + H(+) = 3-oxo-(5Z)-dodecenoyl-[ACP] + holo-[ACP] + CO2 [RHEA:54940]
Other members. Genes: acpP (Desac_0552, F2NG25)
